A KEGG organism pathway
Organism: Legionella israelensis (Prokaryotes > Bacteria > other Gammaproteobacteria > Legionella)
Derived from the reference map by orthology, which does not show that the pathway is active here.

Reaction sequence 1:
1. D-Fructose 6-phosphate <=> D-Mannose 6-phosphate. D-Mannose 6-phosphate <=> D-Fructose 6-phosphate (R00772, EC 5.3.1.8). Catalysed by mannose-1-phosphate guanylyltransferase / mannose-6-phosphate isomerase: E4T55_06055.
2. D-Mannose 6-phosphate <=> D-Mannose 1-phosphate (R01818, EC 5.4.2.8). Catalysed by phosphomannomutase / phosphoglucomutase: E4T55_04920.
3. D-Mannose 1-phosphate => GDP-mannose. GTP + D-Mannose 1-phosphate <=> Diphosphate + GDP-mannose (R00885, EC 2.7.7.13). Catalysed by mannose-1-phosphate guanylyltransferase / mannose-6-phosphate isomerase: E4T55_06055.

Further reactions:
D-Fructose 6-phosphate => D-Fructose 1,6-bisphosphate. ATP + D-Fructose 6-phosphate <=> ADP + D-Fructose 1,6-bisphosphate (R00756, EC 2.7.1.11). Catalysed by ATP-dependent phosphofructokinase / diphosphate-dependent phosphofructokinase: E4T55_04050.
D-Fructose 6-phosphate <=> D-Fructose 1,6-bisphosphate. Diphosphate + D-Fructose 6-phosphate <=> Orthophosphate + D-Fructose 1,6-bisphosphate (R00764, EC 2.7.1.90). Catalysed by ATP-dependent phosphofructokinase / diphosphate-dependent phosphofructokinase: E4T55_04050.
D-Fructose 1,6-bisphosphate <=> D-Glyceraldehyde 3-phosphate. D-Fructose 1,6-bisphosphate <=> Glycerone phosphate + D-Glyceraldehyde 3-phosphate (R01068, EC 4.1.2.13). Catalysed by fructose-bisphosphate aldolase, class I: E4T55_05495.
D-Glyceraldehyde 3-phosphate <=> Glycerone phosphate (R01015, EC 5.3.1.1). Catalysed by triosephosphate isomerase (TIM): E4T55_05820.
D-Fructose 1-phosphate <=> Glycerone phosphate + D-Glyceraldehyde (R02568, EC 4.1.2.13). Catalysed by fructose-bisphosphate aldolase, class I: E4T55_05495.

The pathway described above: Fructose and mannose metabolism - Legionella israelensis
KEGG pathway lib00051
Class: Metabolism > Carbohydrate metabolism

Modules complete in this genome:
GDP-Man biosynthesis, Fru-6P => GDP-Man (M01000)
